Organism: Brassica oleracea var. oleracea
Source: Boleracea_oleraceaCyc enzyme list, placed on PMN pathways by enzyme name (computationally predicted pathway/genome database)

Reactions in order:
1. chlorophyll a + H2O => H+ + chlorophyllide a + phytol (EC 3.1.1.14)
   enzyme: Chlorophyllase, encoded by Bo9g059330, Bo2g120670, Bo5g027670
2. chlorophyllide a + 2 H+ => pheophorbide a + Mg2+ (EC 4.99.1.10)
   enzyme: magnesium dechelatase, encoded by Bo7g108340, Bo3g165670, Bo6g002180, Bo7g009890
3. pheophorbide a + dioxygen + 2 reduced ferredoxin [iron-sulfur] cluster + 2 H+ => epoxypheophorbide a + H2O + 2 oxidized ferredoxin [iron-sulfur] cluster
   enzyme: pheophorbide a oxygenase, encoded by Bo3g041950, Bo1g063840, Bo1g040370
4. epoxypheophorbide a + H2O => red chlorophyll catabolite (spontaneous)
5. red chlorophyll catabolite + 2 reduced ferredoxin [iron-sulfur] cluster + 2 H+ => primary fluorescent chlorophyll catabolite + 2 oxidized ferredoxin [iron-sulfur] cluster (EC 1.3.7.12)
   enzyme: red chlorophyll catabolite reductase, encoded by Bo1g005060
6. pheophorbide a + H2O + H+ => pyropheophorbide a + methanol + CO2 (EC 3.1.1.82)
   enzyme: pheophorbidase, encoded by Bo1g053420, Bo8g045790, Bo8g027220, Bo7g104680, Bo11949s010
   follows step 2

Genes (16): Bo9g059330, Bo2g120670, Bo5g027670, Bo7g108340, Bo3g165670, Bo6g002180, Bo7g009890, Bo3g041950, Bo1g063840, Bo1g040370, Bo1g005060, Bo1g053420, Bo8g045790, Bo8g027220, Bo7g104680, Bo11949s010

The pathway described above is: chlorophyll a degradation I

Identifier: PWY-5098
Pathway class: Chlorophyll a Degradation
Evidence in the reference record: computational

Summary (from the reference record of this pathway):
General Information: Chlorophyll degradation, corresponding to the loss of green color, is an integral part of leaf senescence and fruit ripening [PMID 16113212, 15012204, 10767575, 12675736]. Chlorophyll degradation occurs in plastids and is divided into early steps which are common to all plants and lead to the production of a colourless, blue-fluorescing intermediate (primary fluorescent chlorophyll catabolite or pFCC) via the formation of a red chlorophyll catabolite (RCC). The final steps of chlorophyll catabolism are species-specific and involve a diversity of modifications of pFCC before the catabolites are finally stored in the vacuole in the form of NCCs [PMID 15012204, 16448336]. NCCs share a common tetrapyrrolic skeleton with an oxygenolytically opened porphyrin macrocycle, with peripheral, species-specific modification at several side chains within different NCCs. The final conversion of modified FCCs to NCCs is a non-enzymatic reaction catalyzed by the acidic vacuolar pH. Enzymatic steps: One of the first step of chlorophyll degradation is dephytylation, or removal of the phytol moiety of the compound. A substantial portion of this phytol remains esterified with fatty acids and with acetic acid, whilst the rest is photooxidatively converted into various isoprenoid compounds. This step is catalyzed by chlorophyllases which have been described in several plants species (for review see [PMID 16448336]) and acts primarily on chlorophyll a. The second enzyme of the pathway, Mg dechelatase, remains elusive. This enzyme catalyzes the release of Mg2+ from chlorophyllide a in exchange from two protons to form pheophorbide a. Since the purification of the protein has been unsuccessful and has led to the detection of a low-molecular-weight compound rather than a protein, the removal of Mg2+ from chlorophyllide a has been postulated to be performed by a 'Mg-dechelating substance', or MCS. It is uncertain whether MCS represents an active cofactor of Mg-dechelatase. The structure of either Mg-dechelatase or MCS remains to be determined [PMID 16448336]. The next two steps are decisive in the loss of green colour. The ring-opening of, and production of the first identifiable colourless product pFCC from pheophorbide a requires two proteins from gerontoplasts membranes and stroma. Opening of the ring through oxygenolysis of pheophorbide a is catalyzed by the membrane-localized, nonheme iron-containing monooxygenase, pheophorbide a oxygenase (PaO) which yields red bilin RCC. This compound is channeled to RCCR which further reduces it to form pFCC. Both enzymes use reduced ferredoxin as immediate electron donor[PMID 15012204].
